Phosphatidylglycerol biosynthesis in Solanum tuberosum

Organism: Solanum tuberosum. PlantSEED functional roles with their genes and reactions; genes were assigned by protein similarity to curated Arabidopsis enzymes.

Glycerol-3-phosphate dehydrogenase [NAD+] (EC 1.1.1.8)
  genes: PGSC0003DMP400029113, PGSC0003DMP400011956, PGSC0003DMP400022522, PGSC0003DMP400012339
  NAD + Glycerol-3-phosphate <=> NADH + H+ + Glycerone-phosphate
Glycerol-3-phosphate acyltransferase (EC 2.3.1.15)
  genes: PGSC0003DMP400021743, PGSC0003DMP400030233, PGSC0003DMP400026042
  Glycerol-3-phosphate + Acyl-[acyl-carrier protein] <=> ACP + ACYL-SN-GLYCEROL-3P
  Glycerol-3-phosphate + Palmitoyl-CoA <=> CoA + 1-Palmitoylglycerol 3-phosphate
  Glycerol-3-phosphate + strcoa <=> CoA + 1-octadecanoyl-sn-glycerol 3-phosphate
1-acyl-sn-glycerol-3-phosphate acyltransferase (EC 2.3.1.51)
  genes: PGSC0003DMP400014340, PGSC0003DMP400029514, PGSC0003DMP400043680, PGSC0003DMP400048433, PGSC0003DMP400019663, PGSC0003DMP400016676
  Acyl-[acyl-carrier protein] + ACYL-SN-GLYCEROL-3P <=> ACP + L-PHOSPHATIDATE
  Palmitoyl-CoA + 1-Palmitoylglycerol 3-phosphate <=> CoA + dipalmitoyl phosphatidate
Phosphatidate cytidylyltransferase (EC 2.7.7.41)
  genes: PGSC0003DMP400045124, PGSC0003DMP400010847, PGSC0003DMP400038441
  CTP + H+ + dipalmitoyl phosphatidate <=> PPi + CDP-1,2-dipalmitoylglycerol
  CTP + H+ + 1,2-(9Z-octadecenoyl)-sn-glycero-3-phosphate <=> PPi + CDP-1,2-dioctadecenoylglycerol
CDP-diacylglycerol--glycerol-3-phosphate 3-phosphatidyltransferase (EC 2.7.8.5)
  genes: PGSC0003DMP400055607
  Glycerol-3-phosphate + CDP-1,2-dipalmitoylglycerol <=> CMP + H+ + 1,2-dipalmitoyl-phosphatidylglycerol-phosphate
  Glycerol-3-phosphate + CDP-1-18:1(9Z)-2-16:0-glycerol <=> CMP + H+ + phosphatidylglycerophosphate (1-18:1(9Z), 2-16:1)

Class: Lipids

MetaCyc pathways covered: CDP-diacylglycerol biosynthesis I; CDP-diacylglycerol biosynthesis II; phosphatidylglycerol biosynthesis I (plastidic); phosphatidylglycerol biosynthesis II (non-plastidic)